EMBL GEMs Halothermothrix orenii H 168 H 168 DSM 9562: Starch metabolism
Organism: Halothermothrix orenii H 168 H 168 DSM 9562
3 reactions and 2 genes.
The model file names no subsystems; reactions are grouped by the subsystem or pathway that their identifiers have in BiGG, VMH, KEGG or MetaCyc, so a group may be only a fragment of its pathway.

reaction | equation | compartment | EC | gene rule | PMID
Starch hydrolysis by alpha-1,4-amylase and alpha-1,6 pullulanase | 499 H2O + Starch n=1200 repeat units (300 repeat units amylose, 900 repeat units amylopectin, corresponds to potatoe starch) -> 100 D-Glucose + 100 Maltose + 300 Maltotriose | extracellular space | - | WP_012636321.1 and WP_015924033.1 | -
Amylose hydrolysis by alpha-1,4-amylase | 199 H2O + Amylose (n=300 repeat units, alpha-1,4-glc) -> 100 D-Glucose + 100 Maltose | extracellular space | - | WP_015924033.1 | -
Pullulane hydrolysis by alpha-1,6 pullulanase and ? | 399 H2O + Pullulan (n=1200 repeat units, alpha-1,4 and alph-1,6 bounds) -> 400 Maltotriose | extracellular space | - | WP_012636321.1 | -

Genes: WP_012636321.1, WP_015924033.1